A KEGG organism pathway
Organism: Flavobacterium pectinovorum (Prokaryotes > Bacteria > Bacteroidota > Flavobacterium)
Projected from a reference pathway through KEGG orthologs, so not all of it need apply to this organism.

[Reactions]
* L-Tyrosine <=> 3-(4-Hydroxyphenyl)pyruvate. L-Tyrosine + 2-Oxoglutarate <=> 3-(4-Hydroxyphenyl)pyruvate + L-Glutamate (R00734, EC 2.6.1.1, 2.6.1.9). Catalysed by aspartate aminotransferase: Q1W71_21025, Q1W71_24270; histidinol-phosphate aminotransferase: hisC (Q1W71_04590).
* Prephenate => 3-(4-Hydroxyphenyl)pyruvate. Prephenate + NAD+ <=> 3-(4-Hydroxyphenyl)pyruvate + CO2 + NADH + H+ (R01728, EC 1.3.1.12). Catalysed by prephenate dehydrogenase: Q1W71_14900.

Name of this pathway: Novobiocin biosynthesis - Flavobacterium pectinovorum
KEGG pathway fpec00401
Class: Metabolism > Biosynthesis of other secondary metabolites
